Organism: Pueribacillus theae. Proteins placed by automatic annotation (unreviewed entries).

Sub-pathway: L-tryptophan from chorismate
Step 1 of 5: anthranilate synthase (EC 4.1.3.27). Genes: trpE (DCC39_06085, A0A2U1K5C7), DCC39_01535 (A0A2U1K6J0)
  chorismate + L-glutamine = anthranilate + pyruvate + L-glutamate + H(+) [RHEA:21732]
Step 2 of 5: anthranilate phosphoribosyltransferase (EC 2.4.2.18). Genes: trpD (DCC39_06080, A0A2U1K631)
  N-(5-phospho-beta-D-ribosyl)anthranilate + diphosphate = 5-phospho-alpha-D-ribose 1-diphosphate + anthranilate [RHEA:11768]
Step 3 of 5: phosphoribosylanthranilate isomerase (EC 5.3.1.24). Genes: trpF (DCC39_06070, A0A2U1K4E3)
  N-(5-phospho-beta-D-ribosyl)anthranilate = 1-(2-carboxyphenylamino)-1-deoxy-D-ribulose 5-phosphate [RHEA:21540]
Step 4 of 5: indole-3-glycerol-phosphate synthase (EC 4.1.1.48). Genes: trpC (DCC39_06075, A0A2U1K4B6)
  1-(2-carboxyphenylamino)-1-deoxy-D-ribulose 5-phosphate + H(+) = (1S,2R)-1-C-(indol-3-yl)glycerol 3-phosphate + CO2 + H2O [RHEA:23476]
Step 5 of 5: tryptophan synthase (EC 4.2.1.20). Genes: trpB (DCC39_06830, A0A2U1K4A0), trpB (DCC39_06065, A0A2U1K521), trpA (DCC39_06060, A0A2U1K590)
  (1S,2R)-1-C-(indol-3-yl)glycerol 3-phosphate + L-serine = D-glyceraldehyde 3-phosphate + L-tryptophan + H2O [RHEA:10532]

Pathway: L-tryptophan biosynthesis (amino-acid biosynthesis) in Pueribacillus theae.
